A KEGG organism pathway
Organism: Methanococcoides orientis (Prokaryotes > Archaea > Methanobacteriota > Methanococcoides)
Genes are placed on KEGG's reference pathway by orthology. The organism may not use every step.

## Interactions and regulation (reference wiring, genes placed by orthology)
Key: -> activation, -| inhibition, => induced expression, =| repressed expression, --- binding, -+- dissociation, ..> indirect effect, -/- lost interaction, ... state change.
the complex of J7W08_07340 [cheA] + J7W08_07365 [mcp] + J7W08_07360 [cheW] -> J7W08_07350 [cheY]; J7W08_07345 [cheB] (phosphorylation)
J7W08_07345 [cheB] -| J7W08_07365 [mcp] (demethylation)
J7W08_07325 [cheR] -> J7W08_07365 [mcp] (methylation)

## Genes
J7W08_05695: response regulator [K07658]
J7W08_03555: phosphate ABC transporter substrate-binding protein [K02040]
J7W08_02075: triphosphoribosyl-dephospho-CoA synthase [K05966; EC 2.4.2.52]
J7W08_02935: P-II family nitrogen regulator [K04751]
glnA (J7W08_08855): type I glutamate--ammonia ligase [K01915; EC 6.3.1.2]
glnA (J7W08_11095): type I glutamate--ammonia ligase [K01915; EC 6.3.1.2]
J7W08_10850: thiolase domain-containing protein [K00626; EC 2.3.1.9]
J7W08_07325: protein-glutamate O-methyltransferase CheR [K00575; EC 2.1.1.80]
J7W08_07365: PAS domain-containing protein [K03406]
J7W08_07360: chemotaxis protein CheW [K03408]
J7W08_07340: chemotaxis protein CheW [K03407; EC 2.7.13.3]
J7W08_07350: response regulator [K03413]
J7W08_07345: chemotaxis response regulator protein-glutamate methylesterase [K03412; EC 3.1.1.61, 3.5.1.44]
J7W08_01220: nucleotide sugar dehydrogenase [K02472; EC 1.1.1.336]
wecB (J7W08_11300): UDP-N-acetylglucosamine 2-epimerase (non-hydrolyzing) [K13019; EC 5.1.3.23]

Name of this pathway: Two-component system - Methanococcoides orientis
KEGG pathway melo02020
Class: Environmental Information Processing > Signal transduction
